MapMan bin: RNA processing > mRNA silencing > miRNA pathway > miRNA nuclear export factor (HASTY)
Species: Ceratophyllum demersum
Database: MapMan bin assignment (PLAZA 5.0)
Identifier: 16.9.2.5
Parent bin: RNA processing > mRNA silencing > miRNA pathway

Genes assigned to this bin (1):
- CDE01G0361
